Organism: Hydrocarboniphaga effusa AP103. Proteins placed by automatic annotation (unreviewed entries).

Sub-pathway: L-homoserine from L-aspartate
Step 1 of 3: aspartate kinase (EC 2.7.2.4). Genes: WQQ_08010 (I7ZFH7)
  L-aspartate + ATP = 4-phospho-L-aspartate + ADP [RHEA:23776]
Step 3 of 3: homoserine dehydrogenase (EC 1.1.1.3). Genes: WQQ_44630 (I8T2X0)
  L-homoserine + NAD(+) = L-aspartate 4-semialdehyde + NADH + H(+) [RHEA:15757]

Sub-pathway: O-succinyl-L-homoserine from L-homoserine
Step 1 of 1: homoserine O-succinyltransferase (EC 2.3.1.46). Genes: metXS (WQQ_26650, I8T5T6)
  L-homoserine + succinyl-CoA = O-succinyl-L-homoserine + CoA [RHEA:22008]

Sub-pathway: L-homocysteine from O-succinyl-L-homoserine
Step 1 of 1. Genes: metZ (WQQ_44590, I7Z8A0)
  O-succinyl-L-homoserine + hydrogen sulfide = L-homocysteine + succinate [RHEA:27826]

Sub-pathway: L-methionine from L-homocysteine (MetE route)
Step 1 of 1: 5-methyltetrahydropteroyltriglutamate--homocysteine S-methyltransferase (EC 2.1.1.14). Genes: metE (WQQ_20600, I8TDZ9)
  5-methyltetrahydropteroyltri-L-glutamate + L-homocysteine = tetrahydropteroyltri-L-glutamate + L-methionine [RHEA:21196]

Sub-pathway: L-methionine from L-homocysteine (MetH route)
Step 1 of 1: methionine synthase (EC 2.1.1.13). Genes: WQQ_16560 (I7ZHZ3)
  (6S)-5-methyl-5,6,7,8-tetrahydrofolate + L-homocysteine = (6S)-5,6,7,8-tetrahydrofolate + L-methionine [RHEA:11172]

Pathway: L-methionine biosynthesis via de novo pathway (amino-acid biosynthesis) in Hydrocarboniphaga effusa AP103.
